# Folate biosynthesis - Acidithiobacillus sibiricus A1
KEGG pathway asib00790
Organism: Acidithiobacillus sibiricus A1 (Prokaryotes > Bacteria > other Pseudomonadota > Acidithiobacillales)
Genes are placed on KEGG's reference pathway by orthology. The organism may not use every step.
Only part of this genome's gene assignments is listed here.
Class: Metabolism > Metabolism of cofactors and vitamins

## Reactions
GTP => 2,5-Diamino-6-(5-phospho-D-ribosylamino)pyrimidin-4(3H)-one. GTP + 4 H2O <=> Formate + 2,5-Diamino-6-(5-phospho-D-ribosylamino)pyrimidin-4(3H)-one + 2 Orthophosphate (R00425, EC 3.5.4.25). Catalysed by 3,4-dihydroxy 2-butanone 4-phosphate synthase / GTP cyclohydrolase II: ribB (R4T48_11565).
7-Carboxy-7-carbaguanine => 7-Cyano-7-carbaguanine. 2 ATP + Ammonia + 7-Carboxy-7-carbaguanine <=> 2 AMP + 2 Diphosphate + 7-Cyano-7-carbaguanine (R09978, EC 6.3.4.20). Catalysed by 7-cyano-7-deazaguanine synthase: queC (R4T48_08240).
Chorismate => 4-Amino-4-deoxychorismate. Chorismate + L-Glutamine <=> 4-Amino-4-deoxychorismate + L-Glutamate (R01716, EC 2.6.1.85). Catalysed by para-aminobenzoate synthetase component I: pabB (R4T48_02995).
